Organism: Zostera marina
Source: MapMan bin assignment (PLAZA 5.0)

Genes assigned to this bin (1):
- Zosma04g01810

MapMan bin: Cell cycle organisation > cytokinesis > cell-plate formation > SNARE cell-plate vesicle fusion complex > Qb-SNARE component NPSN11
Identifier: 13.4.2.3.2
Parent bin: Cell cycle organisation > cytokinesis > cell-plate formation > SNARE cell-plate vesicle fusion complex
